Organism: Zea mays Oh7B
Source: MaizeGDB_E2P2_Oh7B E2P2 pathway table (computationally predicted pathway/genome database)

Steps:
1. 4-coumarate + coenzyme A + ATP => (E)-4-coumaroyl-CoA + AMP + diphosphate (EC 6.2.1.12)
   enzyme: 4-coumarate--CoA ligase, encoded by Zm00038ab002500, Zm00038ab004650, Zm00038ab041820, Zm00038ab050290, Zm00038ab180740, Zm00038ab180750, Zm00038ab190720, Zm00038ab238270, Zm00038ab305450, Zm00038ab406060, Zm00038ab420260
2. 3 H+ + (E)-4-coumaroyl-CoA + 3 malonyl-CoA => naringenin chalcone + 3 CO2 + 4 coenzyme A (EC 2.3.1.74)
   enzyme: chalcone synthase, encoded by Zm00038ab047010, Zm00038ab115670, Zm00038ab200990, Zm00038ab201030, Zm00038ab225530
3. naringenin chalcone => (2S)-naringenin (EC 5.5.1.6)
   enzyme: chalcone isomerase, encoded by Zm00038ab064330, Zm00038ab107040, Zm00038ab109660, Zm00038ab166960, Zm00038ab196140, Zm00038ab215450, Zm00038ab243250, Zm00038ab262030, Zm00038ab389600
4. (2S)-naringenin + a reduced [NADPH-hemoprotein reductase] + dioxygen => 2-hydroxynaringenin + an oxidized [NADPH-hemoprotein reductase] + H2O + H+ (EC 1.14.14.162)
   no enzyme is linked to this step in the database
5. 2-hydroxynaringenin <=> dibenzoylmethane (spontaneous)
6. UDP-α-D-glucose + dibenzoylmethane => 3-C-glucosyl-2,4,4',6-tetrahydroxydibenzoylmethane + UDP + H+ (EC 2.4.1.360)
   no enzyme is linked to this step in the database
7. UDP-α-D-glucose + 3-C-glucosyl-2,4,4',6-tetrahydroxydibenzoylmethane => 3,5-di-C-glucosyl-2,4,4',6-tetrahydroxydibenzoylmethane + UDP + H+ (EC 2.4.1.-)
   no enzyme is linked to this step in the database
8. 3,5-di-C-glucosyl-2,4,4',6-tetrahydroxydibenzoylmethane => vicenin-2 + H2O (EC 4.2.1.M14)
   no enzyme is linked to this step in the database
9. 3-C-glucosyl-2,4,4',6-tetrahydroxydibenzoylmethane => vitexin + H2O (EC 4.2.1.M14)
   no enzyme is linked to this step in the database
   follows step 6
10. 3-C-glucosyl-2,4,4',6-tetrahydroxydibenzoylmethane => isovitexin + H2O (EC 4.2.1.M14)
   no enzyme is linked to this step in the database
   follows step 6
11. 3-C-glucosyl-2,4,4',6-tetrahydroxydibenzoylmethane <=> 6-C-glucosyl-2-hydroxynaringenin (spontaneous)
   follows step 6
12. (E)-4-coumaroyl-CoA + NADPH + H+ => dihydro-4-coumaroyl-CoA + NADP+ (EC 1.3.1.117)
   no enzyme is linked to this step in the database
   follows step 1
13. dihydro-4-coumaroyl-CoA + 3 malonyl-CoA + 3 H+ => phloretin + 4 coenzyme A + 3 CO2 (EC 2.3.1.74)
   enzyme: chalcone synthase, encoded by Zm00038ab047010, Zm00038ab115670, Zm00038ab200990, Zm00038ab201030, Zm00038ab225530
14. UDP-α-D-glucose + phloretin => nothofagin + UDP + H+ (EC 2.4.1.360)
   no enzyme is linked to this step in the database
15. UDP-α-D-glucose + nothofagin => 3',5'-di-C-glucosylphloretin + UDP + H+ (EC 2.4.1.-)
   no enzyme is linked to this step in the database

Genes (25): Zm00038ab002500, Zm00038ab004650, Zm00038ab041820, Zm00038ab050290, Zm00038ab180740, Zm00038ab180750, Zm00038ab190720, Zm00038ab238270, Zm00038ab305450, Zm00038ab406060, Zm00038ab420260, Zm00038ab047010, Zm00038ab115670, Zm00038ab200990, Zm00038ab201030, Zm00038ab225530, Zm00038ab064330, Zm00038ab107040, Zm00038ab109660, Zm00038ab166960, Zm00038ab196140, Zm00038ab215450, Zm00038ab243250, Zm00038ab262030, Zm00038ab389600

This is the pathway flavonoid di-C-glucosylation

Identifier: PWY-7897
Pathway class: Flavonoid Biosynthesis
Expected taxonomic range: Magnoliopsida
Expected taxonomic range: Magnoliopsida
References: PMID 28370711, 26462718

Summary (from the reference record of this pathway):
General Background Most flavonoid glycosides are O-glycosides, in which the sugar is linked to the flavonoid skeleton by an oxygen atom. In C-glycossylated flavonoids the anomeric carbon of the sugar is directly bound to an aromatic ring carbon through a C-C bond [PMID 17404902, 16305533]. Unlike the O-glycosidic bonds, C-glycosidic bonds are resistant to acid hydrolysis and glycosidase cleavage, and thus exhibit different properties from other glycosides [PMID 26462718]. C-glycosylated compounds occur in many plants, including species of bryophytes, pteridophytes, gymnosperms, and angiosperms. In addition, C-glycosides of flavonoids have been found in many plants. For example, citrus plants contain a large amount of C-glycosylflavonoids in their fruits and leaves, including both mono- and di-C-glucosides [PMID 11397442, 17960080]. C-glycosylated flavonoids are known to have medicinal properties, including antioxidant, antitumor, hepatoprotective, antidiabetic, and anti-inflammatory activities, indicating the potential health benefits of these compounds [PMID 26462718]. About This Pathway The enzymes that form the C-C bond of C-glycosylated compounds are known as C-glycosyltransferases (CGTs). Several CGT genes were identified from citrus trees, including Citrus clementina (clementine), Citrus hanaju, Citrus japonica (Kumquat), Citrus sinensis (navel orange), Citrus trifoliata (trifoliate orange), and Citrus unshiu (satsuma mandarin). The enzymes were more than 95% identical to each other, and 48% and 44% identical to the enzymes from rice and buckwheat, respectively [PMID 28370711]. The genes from Citrus japonica and Citrus unshiu were recombinantly expressed and purified and their activity was studied in detail. Both enzymes could act on the open-circular form of the flavanone 2-hydroxynaringenin. While the product of this glycosylation can undergo dehydration to form vitexin and isovitexin (probably due to the activity of an uncharacterized enzyme), it could also be C-glucosylated again. The second glycosylation also requires the open circular form of the substrate, as the enzyme does not act on vitexin and isovitexin. The product of this second glucosylation can also undergo dehydration, forming vicenin-2. The results indicate that the citrus CGT is able to catalyze both the first C-glucosylation and the successive second C-glucosylation of flavonoids [PMID 28370711]. In addition to its activity against the open circular forms of 2-hydroxyflavanones such as 2-hydroxynaringenin and 2,5,7-trihydroxyflavanone, the enzyme was also active against flavonoids having 2',4',6'-trihydroxyacetophenone-like structures such as phloretin, 2,4,6-trihydroxybenzophenone, 2',4',6'-trihydroxyacetophenone, 2,4,6-trihydroxybenzaldehyde, and maclurin, although with 2',4',6'-trihydroxyacetophenone, 2,4,6-trihydroxybenzaldehyde, and maclurin the enzyme formed only mono-C-glucosides. UDP-xylose could be used as an alternative sugar donor [PMID 28370711]. The enzyme did not act on compounds without the 2',4',6'-trihydroxyacetophenone structure, such as (2S)-naringenin, apigenin, quercetin, isoliquiritigenin, n-propyl gallate, and 2,4'-dihydroxyacetophenone [PMID 28370711].
